Organism: Cyanidioschyzon merolae
Source: MapMan bin assignment (Mercator4 X4, Ensembl Plants 39)

RPN1 component (1):
CYME_CMP340C

RPN2 component (1):
CYME_CMQ283C

RPN3 component (1):
- CYME_CML133C (26S proteasome regulatory subunit RPN3)

RPN5 component (1):
- CYME_CMG093C (26S proteasome regulatory subunit RPN5)

RPN6 component (1):
CYME_CMS045C

RPN7 component (1):
- CYME_CMG170C (26S proteasome regulatory subunit RPN7)

RPN8 component (1):
- CYME_CMT431C (26S proteasome regulatory subunit RPN8)

RPN9 component (1):
CYME_CMQ395C

RPN10 component (1):
- CYME_CMO235C (26S proteasome regulatory subunit RPN10)

RPN11 component (1):
CYME_CMC013C

RPN12 component (1):
CYME_CMJ011C

RPN13 component (2):
CML003C, CMQ003C

MapMan bin: Protein degradation > 26S proteasome > regulatory particle > non-ATPase subunits
Identifier: 19.2.2.2
Parent bin: Protein degradation > 26S proteasome > regulatory particle
Child terms with annotated genes: Protein degradation > 26S proteasome > regulatory particle > non-ATPase subunits > RPN1 regulatory component (1); Protein degradation > 26S proteasome > regulatory particle > non-ATPase subunits > RPN2 regulatory component (1); Protein degradation > 26S proteasome > regulatory particle > non-ATPase subunits > RPN3 regulatory component (1); Protein degradation > 26S proteasome > regulatory particle > non-ATPase subunits > RPN5 regulatory component (1); Protein degradation > 26S proteasome > regulatory particle > non-ATPase subunits > RPN6 regulatory component (1); Protein degradation > 26S proteasome > regulatory particle > non-ATPase subunits > RPN7 regulatory component (1); Protein degradation > 26S proteasome > regulatory particle > non-ATPase subunits > RPN8 regulatory component (1); Protein degradation > 26S proteasome > regulatory particle > non-ATPase subunits > RPN9 regulatory component (1); Protein degradation > 26S proteasome > regulatory particle > non-ATPase subunits > RPN10 regulatory component (1); Protein degradation > 26S proteasome > regulatory particle > non-ATPase subunits > RPN11 regulatory component (1); Protein degradation > 26S proteasome > regulatory particle > non-ATPase subunits > RPN12 regulatory component (1); Protein degradation > 26S proteasome > regulatory particle > non-ATPase subunits > RPN13 regulatory component (2)
